EMBL GEMs Novosphingobium acidiphilum DSM 19966: Glycolysis / Gluconeogenesis
Organism: Novosphingobium acidiphilum DSM 19966
20 reactions and 22 genes.
The model file names no subsystems; reactions are grouped by the subsystem or pathway that their identifiers have in BiGG, VMH, KEGG or MetaCyc, so a group may be only a fragment of its pathway.

1. Alcohol dehydrogenase (ethanol, NADP) (ALCD2y), EC 1.1.1.1, 1.1.1.184, 1.1.1.2
   Ethanol + Nicotinamide adenine dinucleotide phosphate <-> Acetaldehyde + H+ + Nicotinamide adenine dinucleotide phosphate - reduced  (cytosol)
   Genes: WP_028641081.1

2. Enolase (ENO), EC 4.2.1.11
   D-Glycerate 2-phosphate <-> H2O + Phosphoenolpyruvate  (cytosol)
   Genes: WP_028639504.1

3. Pyruvate kinase (PYK), EC 2.7.1.40
   ADP + H+ + Phosphoenolpyruvate -> ATP + Pyruvate  (cytosol)
   Genes: WP_028640551.1 or WP_028642111.1

4. Fructose-bisphosphate aldolase (FBA), EC 4.1.2.13
   D-Fructose 1,6-bisphosphate <-> Dihydroxyacetone phosphate + Glyceraldehyde 3-phosphate  (cytosol)
   Genes: WP_028640245.1

5. Triose-phosphate isomerase (TPI), EC 5.3.1.1
   Dihydroxyacetone phosphate <-> Glyceraldehyde 3-phosphate  (cytosol)
   Genes: WP_028640246.1 or WP_028640301.1

6. Glyceraldehyde-3-phosphate dehydrogenase (GAPD), EC 1.2.1.59
   Glyceraldehyde 3-phosphate + Nicotinamide adenine dinucleotide + Phosphate <-> 3-Phospho-D-glyceroyl phosphate + H+ + Nicotinamide adenine dinucleotide - reduced  (cytosol)
   Genes: WP_028640247.1

7. Phosphoglycerate kinase (PGK), EC 2.7.2.3
   3-Phospho-D-glycerate + ATP <-> 3-Phospho-D-glyceroyl phosphate + ADP  (cytosol)
   Genes: WP_028640246.1

8. Fructose-bisphosphatase (FBP), EC 3.1.3.11
   D-Fructose 1,6-bisphosphate + H2O -> D-Fructose 6-phosphate + Phosphate  (cytosol)
   Genes: WP_028641221.1 or WP_084601243.1

9. Glucose 6 phosphate isomerase (G6PI3), EC 5.3.1.9
   Beta D glucose 6 phosphate <-> D-Fructose 6-phosphate  (cytosol)
   Genes: WP_028641701.1

10. Glucose-6-phosphate isomerase (PGI), EC 5.3.1.9
   D-Glucose 6-phosphate <-> D-Fructose 6-phosphate  (cytosol)
   Genes: WP_028641701.1

11. Glycine-cleavage complex (GCCc), EC 1.8.1.4
   Nicotinamide adenine dinucleotide + Dihydrolipolprotein -> H+ + Nicotinamide adenine dinucleotide - reduced + Lipoylprotein  (cytosol)

12. Hexokinase (D-glucose:ATP) (HEX1), EC 2.7.1.2
   ATP + D-Glucose -> ADP + D-Glucose 6-phosphate + H+  (cytosol)
   Genes: WP_028641739.1 or WP_028642090.1

13. PEPCK re (PEPCK_re), EC 4.1.1.32
   GTP + Oxaloacetate -> CO2 + GDP + Phosphoenolpyruvate  (cytosol)
   Genes: WP_028640391.1

14. Phosphoglycerate mutase (PGM), EC 5.4.2.12
   D-Glycerate 2-phosphate <-> 3-Phospho-D-glycerate  (cytosol)
   Genes: WP_028639637.1 or WP_028641058.1

15. 1,4-alpha-glucan branching enzyme (glycogen -> bglycogen) (GLBRAN2), EC 2.4.1.18
   Glycogen -> Branching glycogen  (cytosol)
   Genes: WP_028639375.1

16. Glycogen phosphorylase (GLCP2), EC 2.4.1.1
   Branching glycogen + Phosphate -> D-Glucose 1-phosphate  (cytosol)
   Genes: WP_028639376.1

17. Glucose-1-phosphate adenylyltransferase (GLGC), EC 2.7.7.27
   ATP + D-Glucose 1-phosphate + H+ -> ADPglucose + Diphosphate  (cytosol)
   Genes: WP_028639374.1 or WP_028641765.1

18. Glycogen synthase (ADPGlc) (GLCS1), EC 2.4.1.21
   ADPglucose -> ADP + Glycogen + H+  (cytosol)
   Genes: WP_028639373.1

19. Glycogen phosphorylase (GLCP)
   Glycogen + Phosphate -> D-Glucose 1-phosphate  (cytosol)
   Genes: WP_028639376.1

20. Glycogen debranching enzyme (bglycogen -> glycogen) (GLDBRAN2), EC 2.4.1.18
   Branching glycogen -> Glycogen  (cytosol)
   Genes: WP_028639371.1

Genes: WP_028641081.1, WP_028639504.1, WP_028640245.1, WP_028641221.1, WP_084601243.1, WP_028641701.1, WP_028640247.1, WP_028639375.1, WP_028639376.1, WP_028639373.1, WP_028639371.1, WP_028639374.1, WP_028641765.1, WP_028641739.1, WP_028642090.1, WP_028640391.1, WP_028640246.1, WP_028639637.1, WP_028641058.1, WP_028640551.1, WP_028642111.1, WP_028640301.1